Protein modification > glycosylation > O-linked glycosylation > hydroxyproline O-linked glycosylation > hydroxyproline-O-galactosyltransferase (GALT)
Physcomitrium patens, MapMan bin assignment (PLAZA 5.0)

Identifier: 18.1.2.1.5
Parent bin: Protein modification > glycosylation > O-linked glycosylation > hydroxyproline O-linked glycosylation

Genes assigned to this bin (2):
- LOC112275396 (hydroxyproline O-galactosyltransferase GALT6)
- LOC112286939 (hydroxyproline O-galactosyltransferase GALT6)
